DTDP-L-rhamnose biosynthesis in Kluyvera cryocrescens

Class: Carbohydrate biosynthesis. Proteins placed by automatic annotation (unreviewed entries).

Member: dTDP-4-dehydrorhamnose 3,5-epimerase (EC 5.1.3.13). Genes: rfbC_1 (NCTC12993_05435, A0A485BTV1), rfbC_3 (NCTC12993_05827, A0A485C222)
  dTDP-4-dehydro-6-deoxy-alpha-D-glucose = dTDP-4-dehydro-beta-L-rhamnose [RHEA:16969]
Member: dTDP-4-dehydrorhamnose reductase (EC 1.1.1.133). Genes: rfbD_1 (NCTC12993_05437, A0A485BRW8), rfbD_2 (NCTC12993_05829, A0A485C440)
  dTDP-beta-L-rhamnose + NADP(+) = dTDP-4-dehydro-beta-L-rhamnose + NADPH + H(+) [RHEA:21796]
